# Coenzyme metabolism > prenylquinone biosynthesis > solanesyl diphosphate synthase activities > solanesyl diphosphate synthase (SPS1/2)

Organism: Triticum dicoccoides
Source: MapMan bin assignment (PLAZA 5.0)

Genes assigned to this bin (2):
- TRIDC1BG071020
- LOC119293764 (solanesyl-diphosphate synthase 2, chloroplastic)

Identifier: 7.8.2.1
Parent bin: Coenzyme metabolism > prenylquinone biosynthesis > solanesyl diphosphate synthase activities
